Organism: Pseudomonas mucidolens. Proteins placed by automatic annotation (unreviewed entries).

Sub-pathway: agmatine from L-arginine
Step 1 of 1: arginine decarboxylase (EC 4.1.1.19). Genes: speA (SAMN05216202_3983, A0A1H2NK94)
  L-arginine + H(+) = agmatine + CO2 [RHEA:17641]

Pathway: agmatine biosynthesis (amine and polyamine biosynthesis) in Pseudomonas mucidolens.
